# Nutrient uptake > nitrogen assimilation > systemic nitrogen signalling > signalling polypeptide (CEP)

Organism: Oryza sativa Japonica Group
Source: MapMan bin assignment (MapMan store resource 541)

Genes assigned to this bin (5):
LOC_Os03g27740, LOC_Os09g28780, LOC_Os03g27680, LOC107278581, LOC_Os03g27690

Identifier: 25.1.1.1
Parent bin: Nutrient uptake > nitrogen assimilation > systemic nitrogen signalling
